A KEGG organism pathway
Organism: Alkalimarinus sediminis (Prokaryotes > Bacteria > other Gammaproteobacteria > Alkalimarinus)
Projected from a reference pathway through KEGG orthologs, so not all of it need apply to this organism.

[Interactions and regulation (reference wiring, genes placed by orthology)]
- NNL22_12125 [oxa] inhibits beta-Lactam antibiotics.
- beta-Lactam antibiotics inhibits NNL22_12965 [mrcA], mrdA, NNL22_12500 [ftsI] and the complex of NNL22_08705 [acrB] group (NNL22_08705 [acrB], NNL22_11940 [acrB], NNL22_14145 [acrB], NNL22_15365 [acrB]) + NNL22_08710 [acrA] group (NNL22_08710 [acrA], NNL22_11935 [acrA], NNL22_14140 [acrA], NNL22_15360 [acrA]) + NNL22_13590 [tolC]/NNL22_17545 [oprM].
- beta-Lactam antibiotics indirectly activates NNL22_03590 [ampG].
- NNL22_03590 [ampG] indirectly activates nagZ.
- bla inhibits beta-Lactam antibiotics.

[Genes]
- NNL22_03590: MFS transporter [K08218]
- nagZ (NNL22_08090): beta-N-acetylhexosaminidase [K01207; EC 3.2.1.52]
- bla (NNL22_14745): class A beta-lactamase [K17836; EC 3.5.2.6]
- NNL22_08710: efflux RND transporter periplasmic adaptor subunit [K03585]
- NNL22_11935: efflux RND transporter periplasmic adaptor subunit [K03585]
- NNL22_14140: efflux RND transporter periplasmic adaptor subunit [K03585]
- NNL22_15360: efflux RND transporter periplasmic adaptor subunit [K03585]
- NNL22_08705: multidrug efflux RND transporter permease subunit [K18138]
- NNL22_11940: efflux RND transporter permease subunit [K18138]
- NNL22_14145: efflux RND transporter permease subunit [K18138]
- NNL22_15365: efflux RND transporter permease subunit [K18138]
- NNL22_17545: efflux transporter outer membrane subunit [K18139]
- NNL22_13590: TolC family outer membrane protein [K12340]
- NNL22_12965: penicillin-binding protein 1A [K05366; EC 2.4.99.28, 3.4.16.4]
- mrdA (NNL22_12275): penicillin-binding protein 2 [K05515; EC 3.4.16.4]
- NNL22_12500: penicillin-binding transpeptidase domain-containing protein [K03587; EC 3.4.16.4]
- NNL22_12125: penicillin-binding transpeptidase domain-containing protein [K17838; EC 3.5.2.6]

The pathway described above: beta-Lactam resistance - Alkalimarinus sediminis
KEGG pathway asem01501
Class: Human Diseases > Drug resistance: antimicrobial

The beta-lactam antibiotics are the most widely used group of antibiotics, which exert their effect by interfering with the structural crosslinking of peptidoglycans in bacterial cell walls. Over the past decades, a rapid increase in the number of beta-lactam-resistant clinical isolates is observed. Bacterial resistance to beta-lactam antibiotics can be achieved by any of the following strategies: producing inactivating enzymes called beta-lactamases, altering the beta-lactam targets of penicillin-binding proteins (PBPs), reducing transport of beta-lactams into the periplasmic space via changes in porins, and using the mechanisms for exclusion of beta-lactams by way of efflux pumps. Resistance may result from intrinsic properties of organisms, through gene mutations, and through plasmid- and transposon-specified genes.
